# RNA processing > pre-RNA splicing > U2-type-intron-specific major spliceosome > U5 small nuclear ribonucleoprotein particle (snRNP) > protein factor (SNU114/U5-116kDa)

Organism: Manihot esculenta
Source: MapMan bin assignment (MapMan store resource 540)

Genes assigned to this bin (1):
- LOC110631171 (110 kDa U5 small nuclear ribonucleoprotein component CLO)

Identifier: 16.1.1.4.2
Parent bin: RNA processing > pre-RNA splicing > U2-type-intron-specific major spliceosome > U5 small nuclear ribonucleoprotein particle (snRNP)
